# 676737382 targets

Organism: Sisymbrium irio
Source: PlantRegMap
Method: promoter motif matches that lie in conserved elements or pass the FunTFBS conservation filter

Targets with a functional binding site (FunTFBS) (6):
676733672, 676736572, 676739080, 676740684, 676742232, 676755612

Targets with a motif in a conserved element (36):
676710706, 676716724, 676718280, 676720664, 676721050, 676723286, 676725250, 676725588, 676726886, 676727658, 676727970, 676728486, 676729284, 676730178, 676738394, 676738420, 676740554, 676740924, 676742952, 676743096, 676743290, 676746748, 676749326, 676753562, 676753654,
676753916, 676756584, 676756732, 676757100, 676763674, 676769164, 676772726, 676773058, 676775360, 676782666, 676794592
